One subsystem of Path2Models BMID000000141901, a genome-scale metabolic model of Cupriavidus pinatubonensis (strain JMP134 / LMG 1197): 48 reactions and 147 genes.
The model assigns no subsystems; reactions are grouped by the KEGG pathway of their KEGG reaction, so a group may be only a fragment of its pathway. Arrows are two-way because the pipeline did not curate directions.

- CoA + acetoacetyl-CoA(4-) <=> 2 acetyl-CoA(4-) in the intracellular. Acetyl-CoA:acetyl-CoA C-acetyltransferase (EC 2.3.1.16, 2.3.1.9), encoded by Reut_A0138 or Reut_A1348 or Reut_A1353 or Reut_A1407 or Reut_A1565 or Reut_A1572 or Reut_B3611 or Reut_B3829 or Reut_B4152 or Reut_B4561 or Reut_B4565 or Reut_B4738 or Reut_B4787 or Reut_B5587 or Reut_C5943 or Reut_C6062. KEGG R00238.
- dihydrolipoylprotein + acetyl-CoA(4-) <=> CoA + [Dihydrolipoyllysine-residue acetyltransferase] S-acetyldihydrolipoyllysine in the intracellular. acetyl-CoA:enzyme N6-(dihydrolipoyl)lysine S-acetyltransferase (EC 2.3.1.12), encoded by Reut_A1304 or Reut_B4978 or Reut_B5552 or Reut_A1303 or Reut_A1306 or Reut_A2045 or Reut_B4451 or Reut_B4683 or Reut_B4976 or Reut_B4977 or Reut_B5550 or Reut_B5551. KEGG R02569.
- H(+) + [Dihydrolipoyllysine-residue acetyltransferase] S-acetyldihydrolipoyllysine + Thiamine diphosphate <=> 2-Hydroxyethyl-ThPP + Enzyme N6-(lipoyl)lysine in the intracellular. R03270 (EC 1.2.4.1), encoded by Reut_A1303 or Reut_B4683 or Reut_B4976 or Reut_B4977 or Reut_B5550 or Reut_B5551 or Reut_A1304 or Reut_A1306 or Reut_A2045 or Reut_B4451 or Reut_B4978 or Reut_B5552. KEGG R03270.
- H(+) + H(+) + pyruvate + Thiamine diphosphate <=> CO(2) + 2-Hydroxyethyl-ThPP in the intracellular. pyruvate:thiamin diphosphate acetaldehydetransferase (decarboxylating) (EC 1.2.4.1, 2.2.1.6, 4.1.1.1), encoded by Reut_A1303 or Reut_B4683 or Reut_B4976 or Reut_B4977 or Reut_B5550 or Reut_B5551 or Reut_A0947 or Reut_A0948 or Reut_A1497 or Reut_B3510 or Reut_B4490 or Reut_A1304 or Reut_A1306 or Reut_A2045 or Reut_B4451 or Reut_B4978 or Reut_B5552 or MetaCyc_GIW3_1316_MONOMER or MetaCyc_GIW3_4759_MONOMER or MetaCyc_GIW3_5053_MONOMER or MetaCyc_GIW3_5627_MONOMER. KEGG R00014.
- H(+) + oxaloacetate + GTP <=> CO(2) + GDP(2-) + phosphoenolpyruvate in the intracellular. GTP:oxaloacetate carboxy-lyase (adding GTP;phosphoenolpyruvate-forming) (EC 4.1.1.32), encoded by Reut_A3420 or Reut_A0699 or MetaCyc_GIW3_3486_MONOMER. KEGG R00431.
- H(+) + CO(2) + phosphoenolpyruvate + IDP <=> ITP(3-) + oxaloacetate in the intracellular. ITP:oxaloacetate carboxy-lyase (adding ITP; phosphoenolpyruvate-forming) (EC 4.1.1.32, 4.1.1.49), encoded by Reut_A3420 or Reut_A0699. KEGG R00726.
- H(+) + NADH(2-) + oxaloacetate <=> NAD(+) + (S)-malate in the intracellular. (S)-malate:NAD+ oxidoreductase (EC 1.1.1.299, 1.1.1.37, 1.1.1.38), encoded by Reut_A2327 or MetaCyc_GIW3_2366_MONOMER. KEGG R00342.
- H2O + fumarate(2-) <=> (S)-malate in the intracellular. (S)-malate hydro-lyase (fumarate-forming) (EC 4.2.1.2), encoded by Reut_A2232 or Reut_B5517 or MetaCyc_GIW3_5594_MONOMER or MetaCyc_GIW3_2266_MONOMER. KEGG R01082.
- CO(2) + pyruvate + NADPH <=> NADP(+) + (S)-malate in the intracellular. (S)-Malate:NADP+ oxidoreductase(oxaloacetate-decarboxylating) (EC 1.1.1.38, 1.1.1.39, 1.1.1.40, 4.1.1.3), encoded by Reut_A2441 or Reut_A2847 or MetaCyc_GIW3_6445_MONOMER or MetaCyc_GIW3_5377_MONOMER or MetaCyc_GIW3_2894_MONOMER. KEGG R00216.
- H2O + acetyl-CoA(4-) + glyoxylate <=> H(+) + CoA + (S)-malate in the intracellular. acetyl-CoA:glyoxylate C-acetyltransferase (thioester-hydrolysing, carboxymethyl-forming) (EC 2.3.3.9, 4.1.3.2), encoded by Reut_A1951 or MetaCyc_GIW3_1972_MONOMER. KEGG R00472.
- NAD(+) + (S)-malate <=> NADH(2-) + CO(2) + pyruvate in the intracellular. (S)-malate:NAD+ oxidoreductase (decarboxylating) (EC 1.1.1.38, 1.1.1.39, 1.1.1.40, 4.1.1.3), encoded by Reut_A2441 or Reut_A2847 or MetaCyc_GIW3_2481_MONOMER or MetaCyc_GIW3_6445_MONOMER or MetaCyc_GIW3_5377_MONOMER. KEGG R00214.
- H(+) + oxaloacetate + phosphate <=> CO(2) + H2O + phosphoenolpyruvate in the intracellular. phosphate:oxaloacetate carboxy-lyase (adding phosphate;phosphoenolpyruvate-forming) (EC 4.1.1.31), encoded by Reut_A0699 or Reut_A3420. KEGG R00345.
- H2O + pyruvate + Ubiquinone <=> CO(2) + acetate + Ubiquinol in the intracellular. pyruvate:ubiquinone oxidoreductase (EC 1.2.5.1), encoded by Reut_B4440. KEGG R03145.
- H2O + acetaldehyde + NAD(+) <=> 2 H(+) + NADH(2-) + acetate in the intracellular. Acetaldehyde:NAD+ oxidoreductase (EC 1.17.1.4, 1.2.1.18, 1.2.1.19, 1.2.1.21, 1.2.1.22, 1.2.1.24, 1.2.1.28, 1.2.1.3, 1.2.1.31, 1.2.1.32, 1.2.1.36, 1.2.1.39, 1.2.1.41, 1.2.1.46, 1.2.1.47, 1.2.1.48, 1.2.1.5, 1.2.1.69, 1.2.1.8, 1.5.1.12), encoded by Reut_A1459 or Reut_A1478 or Reut_A1903 or Reut_A2614 or Reut_A3050 or Reut_B3678 or Reut_B3763 or Reut_B3858 or Reut_B4159 or Reut_B4750 or Reut_B5279 or Reut_B5877 or Reut_C5935 or MetaCyc_GIW3_6517_MONOMER or MetaCyc_GIW3_3787_MONOMER or MetaCyc_GIW3_3795_MONOMER or MetaCyc_GIW3_3837_MONOMER or MetaCyc_GIW3_3932_MONOMER or MetaCyc_GIW3_4235_MONOMER or MetaCyc_GIW3_4712_MONOMER or MetaCyc_GIW3_4826_MONOMER or MetaCyc_GIW3_4945_MONOMER or MetaCyc_GIW3_5356_MONOMER or MetaCyc_GIW3_5575_MONOMER or MetaCyc_GIW3_5963_MONOMER or MetaCyc_GIW3_873_MONOMER or MetaCyc_GIW3_1495_MONOMER or MetaCyc_GIW3_1846_MONOMER or MetaCyc_GIW3_1923_MONOMER or MetaCyc_GIW3_3103_MONOMER. KEGG R00710.
- acetyl phosphate(2-) + ADP <=> acetate + ATP in the intracellular. ATP:acetate phosphotransferase (EC 2.7.2.1, 2.7.2.15), encoded by Reut_A0625 or Reut_A1203 or MetaCyc_GIW3_629_MONOMER or MetaCyc_GIW3_1212_MONOMER. KEGG R00315.
- H2O + acetyl-CoA(4-) <=> H(+) + CoA + acetate in the intracellular. Acetyl-CoA hydrolase (EC 3.1.2.1), encoded by Reut_A1290 or MetaCyc_GIW3_1301_MONOMER. KEGG R00227.
- acetate + propionyl-CoA(4-) <=> acetyl-CoA(4-) + propionate in the intracellular. Acetyl-CoA:propanoate CoA-transferase (EC 2.8.3.1), encoded by Reut_A1494 or Reut_C6427. KEGG R00928.
- H2O + acetyl-CoA(4-) + 3-methyl-2-oxobutanoate <=> H(+) + CoA + (2S)-2-isopropylmalate(2-) in the intracellular. acetyl-CoA:3-methyl-2-oxobutanoate C-acetyltransferase (thioester-hydrolysing, carboxymethyl-forming) (EC 2.3.3.13, 4.1.3.12), encoded by Reut_A0953 or Reut_A1687 or MetaCyc_GIW3_960_MONOMER or MetaCyc_GIW3_1704_MONOMER. KEGG R01213.
- H(+) + NADH(2-) + acetyl-CoA(4-) <=> CoA + acetaldehyde + NAD(+) in the intracellular. acetaldehyde:NAD+ oxidoreductase (CoA-acetylating) (EC 1.2.1.10), encoded by Reut_B5824 or MetaCyc_GIW3_6517_MONOMER or MetaCyc_GIW3_3787_MONOMER or MetaCyc_GIW3_3795_MONOMER or MetaCyc_GIW3_3837_MONOMER or MetaCyc_GIW3_3932_MONOMER or MetaCyc_GIW3_4235_MONOMER or MetaCyc_GIW3_4712_MONOMER or MetaCyc_GIW3_4826_MONOMER or MetaCyc_GIW3_4945_MONOMER or MetaCyc_GIW3_5356_MONOMER or MetaCyc_GIW3_5575_MONOMER or MetaCyc_GIW3_5963_MONOMER or MetaCyc_GIW3_873_MONOMER or MetaCyc_GIW3_1495_MONOMER or MetaCyc_GIW3_1846_MONOMER or MetaCyc_GIW3_1923_MONOMER or MetaCyc_GIW3_3103_MONOMER or MetaCyc_GIW3_5910_MONOMER. KEGG R00228.
- H2O + NADP(+) + acetaldehyde <=> 2 H(+) + acetate + NADPH in the intracellular. Acetaldehyde:NADP+ oxidoreductase (EC 1.2.1.3, 1.2.1.4, 1.2.1.5), encoded by Reut_A1459 or Reut_A1478 or Reut_A1903 or Reut_A2614 or Reut_A3050 or Reut_B3678 or Reut_B3763 or Reut_B3858 or Reut_B4159 or Reut_B4750 or Reut_B5279 or Reut_B5877 or Reut_C5935. KEGG R00711.
- H(+) + acetate + ATP <=> diphosphate(3-) + acetyl AMP in the intracellular. ATP:acetate adenylyltransferase (EC 6.2.1.1), encoded by Reut_A1097 or Reut_A1821 or Reut_A2229 or Reut_B4371. KEGG R00316.
- H(+) + AMP + acetyl-CoA(4-) <=> CoA + acetyl AMP in the intracellular. acetyl adenylate:CoA acetyltransferase (EC 6.2.1.1), encoded by Reut_A1097 or Reut_A1821 or Reut_A2229 or Reut_B4371. KEGG R00236.
- acetyl phosphate(2-) + phosphate <=> diphosphate(3-) + acetate in the intracellular. diphosphate:acetate phosphotransferase (EC 2.7.2.12), encoded by Reut_A0625 or Reut_A1203. KEGG R00320.
- H2O + acetyl phosphate(2-) <=> H(+) + acetate + phosphate in the intracellular. Acetyl phosphate phosphohydrolase (EC 3.6.1.7), encoded by Reut_A3029 or Reut_C6189. KEGG R00317.
- CoA + acetate + ATP <=> acetyl-CoA(4-) + ADP + phosphate in the intracellular. Acetate:CoA ligase (ADP-forming) (EC 6.2.1.13), encoded by Reut_A1097 or Reut_A1821 or Reut_A2229 or Reut_B4371. KEGG R00229.
- CoA + acetyl phosphate(2-) <=> acetyl-CoA(4-) + phosphate in the intracellular. acetyl-CoA:phosphate acetyltransferase (EC 2.3.1.8), encoded by Reut_A0626 or Reut_A1202 or Reut_B3772 or MetaCyc_GIW3_3846_MONOMER or MetaCyc_GIW3_630_MONOMER or MetaCyc_GIW3_1211_MONOMER. KEGG R00230.
- H(+) + malonyl-CoA(5-) + ADP + phosphate <=> acetyl-CoA(4-) + ATP + bicarbonate in the intracellular. Acetyl-CoA:carbon-dioxide ligase (ADP-forming) (EC 6.4.1.2), encoded by Reut_A1124 or Reut_A2303 or Reut_A2865 or Reut_A2866 or Reut_A2451. KEGG R00742.
- pyruvate + ATP + bicarbonate <=> H(+) + oxaloacetate + ADP + phosphate in the intracellular. Pyruvate:carbon-dioxide ligase (ADP-forming) (EC 6.4.1.1), encoded by Reut_B4717 or MetaCyc_GIW3_3966_MONOMER or MetaCyc_GIW3_4793_MONOMER or MetaCyc_GIW3_3045_MONOMER. KEGG R00344.
- pyruvate + (S)-malate <=> (S)-lactate + oxaloacetate in the intracellular. (S)-Lactate:oxaloacetate oxidoreductase (EC 1.1.99.7), encoded by Reut_A1661. KEGG R01447.
- 2 H(+) + pyruvate + 2 ferrocytochrome c <=> (S)-lactate + 2 ferricytochrome c in the intracellular. (S)-Lactate:ferricytochrome-c 2-oxidoreductase (EC 1.1.2.3), encoded by Reut_A1661. KEGG R00196.
- 2 H(+) + pyruvate + 2 ferrocytochrome c <=> 2 ferricytochrome c + (R)-lactate in the intracellular. (R)-Lactate:ferricytochrome-c 2-oxidoreductase (EC 1.1.2.4), encoded by Reut_A2787. KEGG R00197.
- H(+) + NADH(2-) + pyruvate <=> (R)-lactate + NAD(+) in the intracellular. (R)-Lactate:NAD+ oxidoreductase (EC 1.1.1.28), encoded by Reut_B4140 or MetaCyc_GIW3_4216_MONOMER. KEGG R00704.
- H(+) + (R)-lactate + glutathione <=> (R)-S-lactoylglutathionate(1-) + H2O in the intracellular. (R)-S-Lactoylglutathione hydrolase (EC 3.1.2.6), encoded by Reut_A2187 or Reut_A3334 or MetaCyc_GIW3_2219_MONOMER. KEGG R01736.
- methylglyoxal + glutathione <=> (R)-S-lactoylglutathionate(1-) in the intracellular. (R)-S-Lactoylglutathione methylglyoxal-lyase (isomerizing) (EC 4.4.1.5), encoded by Reut_A0503 or MetaCyc_GIW3_506_MONOMER. KEGG R02530.
- H2O + NAD(+) + (R)-lactaldehyde <=> 2 H(+) + NADH(2-) + (R)-lactate in the intracellular. (R)-Lactaldehyde:NAD+ 2-oxidoreductase (EC 1.2.1.21, 1.2.1.23), no gene assigned. KEGG R01735.
- H(+) + NADH(2-) + Enzyme N6-(lipoyl)lysine <=> dihydrolipoylprotein + NAD(+) in the intracellular. enzyme N6-(dihydrolipoyl)lysine:NAD+ oxidoreductase (EC 1.8.1.4), encoded by Reut_A1306 or Reut_A2045 or Reut_B4451 or Reut_A2046 or Reut_A2047 or Reut_B4481 or Reut_A1303 or Reut_A1304 or Reut_B4683 or Reut_B4976 or Reut_B4977 or Reut_B4978 or Reut_B5550 or Reut_B5551 or Reut_B5552. KEGG R07618.
- H(+) + NADH(2-) + methylglyoxal <=> NAD(+) + (R)-lactaldehyde in the intracellular. (R)-Lactaldehyde:NAD+ oxidoreductase (EC 1.1.1.21, 1.1.1.78, 1.1.1.79), encoded by Reut_A0152. KEGG R02527.
- H(+) + NADH(2-) + pyruvate <=> (S)-lactate + NAD(+) in the intracellular. (S)-Lactate:NAD+ oxidoreductase (EC 1.1.1.27), encoded by Reut_A1661 or MetaCyc_GIW3_6445_MONOMER or MetaCyc_GIW3_5377_MONOMER. KEGG R00703.
- H2O + (S)-lactaldehyde + NAD(+) <=> 2 H(+) + NADH(2-) + (S)-lactate in the intracellular. (S)-lactaldehyde:NAD+ oxidoreductase (EC 1.2.1.-, 1.2.1.21, 1.2.1.22), no gene assigned. KEGG R01446.
- CO(2) + ADP + phosphoenolpyruvate <=> ATP + oxaloacetate in the intracellular. ATP:oxaloacetate carboxy-lyase (transphosphorylating;phosphoenolpyruvate-forming) (EC 4.1.1.49), encoded by Reut_A0699 or Reut_A3420. KEGG R00341.
- H(+) + oxaloacetate <=> CO(2) + pyruvate in the intracellular. oxaloacetate carboxy-lyase (pyruvate-forming) (EC 1.1.1.38, 1.1.1.40, 4.1.1.-, 4.1.1.3), encoded by Reut_B4717 or MetaCyc_GIW3_5858_MONOMER. KEGG R00217, R00219.
- H(+) + CO(2) + reduced ferredoxin + acetyl-CoA(4-) <=> CoA + oxidized ferredoxin + pyruvate in the intracellular. pyruvate:ferredoxin 2-oxidoreductase (CoA-acetylating) (EC 1.2.7.-, 1.2.7.1), encoded by Reut_A1303 or Reut_A1304 or Reut_A1306 or Reut_A2045 or Reut_B4451 or Reut_B4683 or Reut_B4976 or Reut_B4977 or Reut_B4978 or Reut_B5550 or Reut_B5551 or Reut_B5552. KEGG R01196.
- pyruvate + ATP <=> H(+) + ADP + phosphoenolpyruvate in the intracellular. ATP:pyruvate 2-O-phosphotransferase (EC 2.7.1.40), encoded by Reut_A0558 or Reut_A3295 or Reut_A2090 or Reut_A1162 or Reut_A1864 or MetaCyc_GIW3_562_MONOMER or MetaCyc_GIW3_3359_MONOMER. KEGG R00200.
- H2O + pyruvate + ATP <=> 2 H(+) + AMP + phosphoenolpyruvate + phosphate in the intracellular. ATP:pyruvate,water phosphotransferase (EC 2.7.9.2), encoded by Reut_A1162 or Reut_A1864 or Reut_A0558 or Reut_A3295 or MetaCyc_GIW3_1171_MONOMER or MetaCyc_GIW3_1884_MONOMER. KEGG R00199.
- pyruvate + ribonucleoside triphosphate <=> ribonucleoside diphosphate + phosphoenolpyruvate in the intracellular. NTP:pyruvate O2-phosphotransferase (EC 2.7.1.40), encoded by Reut_A0558 or Reut_A3295 or Reut_A1162 or Reut_A1864. KEGG R02320.
- CoA + pyruvate <=> acetyl-CoA(4-) + formate in the intracellular. Acetyl-CoA:formate C-acetyltransferase (EC 1.97.1.4, 2.3.1.54), encoded by Reut_A1303 or Reut_A1304 or Reut_A1306 or Reut_A2045 or Reut_B4451 or Reut_B4683 or Reut_B4976 or Reut_B4977 or Reut_B4978 or Reut_B5550 or Reut_B5551 or Reut_B5552. KEGG R00212.
- H(+) + oxaloacetate + NADPH <=> NADP(+) + (S)-malate in the intracellular. (S)-malate:NADP+ oxidoreductase (EC 1.1.1.299, 1.1.1.82), encoded by Reut_A2327 or MetaCyc_GIW3_6445_MONOMER or MetaCyc_GIW3_5377_MONOMER. KEGG R00343.
- succinate(2-) + Ubiquinone <=> Ubiquinol + fumarate(2-) in the intracellular. Succinate:ubiquinone oxidoreductase (EC 1.3.5.1), encoded by Reut_A2322 or Reut_A2323 or Reut_A2324 or Reut_A2325. KEGG R02164.

Subsystem: Pyruvate metabolism